# Lipid metabolism > lipid degradation > phospholipase activities > phospholipase A2 activities > phospholipase A2 (pPLA2-II)

Organism: Brassica oleracea
Source: MapMan bin assignment (PLAZA 5.0)

Genes assigned to this bin (5):
BolC7t46633H, BolC1t00198H, BolC1t00197H, BolC3t15623H, BolC7t46632H

Identifier: 5.7.2.2.3
Parent bin: Lipid metabolism > lipid degradation > phospholipase activities > phospholipase A2 activities
